Clusters of the STRING functional association network
Organism: Brachypodium distachyon
Each line gives the genes, then the name.

A0A0Q3IVX4, A0A0Q3LSR9, LOC100822610, I1HPC6_BRADI, I1HZS1_BRADI -> Heat shock protein DnaJ, cysteine-rich domain superfamily, and F-box-like
A0A0Q3E125, A0A0Q3E2T3, LOC100823932, LOC100825524, A0A0Q3ISU7, LOC100829983, A0A0Q3LY23, I1H195_BRADI, I1HAH7_BRADI, I1HT16_BRADI, I1HVG1_BRADI, I1HXL3_BRADI, I1IX95_BRADI -> Mixed, incl. tRNA 3-terminal CCA addition, and Biotin transport and metabolism
LOC100843764, A0A0Q3K6Y1, LOC100836593, I1GMZ8_BRADI, I1GS73_BRADI, I1H7S0_BRADI, I1HEA3_BRADI, I1HPD5_BRADI, I1HQG2_BRADI, I1IT93_BRADI -> Mixed, incl. PQ-loop repeat, and Protein of unknown function DUF599
A0A0Q3K6Y1, LOC100836593, I1H7S0_BRADI, I1HEA3_BRADI, I1IT93_BRADI -> Mixed, incl. PQ-loop repeat
A0A0Q3EJ34, A0A0Q3ICK9, I1GME6_BRADI, I1HFB2_BRADI, I1HMX0_BRADI, I1ICQ6_BRADI, I1IHT5_BRADI, I1IHT8_BRADI, I1IJQ5_BRADI, I1IS23_BRADI -> Mixed, incl. Glutaredoxin-like, plant II, and Probable metalloprotease EGY1-like
A0A0Q3EJ34, I1GME6_BRADI, I1HMX0_BRADI, I1ICQ6_BRADI, I1IS23_BRADI -> Mixed, incl. Probable metalloprotease EGY1-like, and Sulfide oxidation to sulfate
A0A0Q3ISU7, LOC100829983, A0A0Q3LY23, I1HAH7_BRADI, I1IX95_BRADI -> Probable RNA and SrmB- binding site of polymerase A, and Biotin-protein ligase activity
A0A0Q3EWP2, LOC100844251, LOC106866778, A0A0Q3HHV9, A0A0Q3JTB3, LOC100824827, A0A0Q3LGM8, LOC104583669, LOC100846729, LOC100844633, I1GL55_BRADI, I1GNL9_BRADI, I1GNR9_BRADI, I1GRQ1_BRADI, I1GS82_BRADI, I1GSM8_BRADI, I1GW10_BRADI, I1GY56_BRADI, I1H2E2_BRADI, I1H2Z4_BRADI, I1H4M0_BRADI, I1H4U4_BRADI, I1H8D8_BRADI, I1H907_BRADI, I1HA72_BRADI, I1HDD4_BRADI, I1HDI0_BRADI, I1HDP1_BRADI, I1HJB6_BRADI, I1HTB0_BRADI, I1HWI3_BRADI, I1HZC0_BRADI, I1HZN6_BRADI, I1I5X0_BRADI, I1IEW2_BRADI, I1IF14_BRADI, I1II57_BRADI, I1ISK0_BRADI, I1IUH2_BRADI, I1IVJ6_BRADI, I1IY39_BRADI -> Mostly uncharacterized, incl. Non-specific lipid-transfer protein-like, and DVL family
A0A0Q3EWP2, LOC100844251, A0A0Q3HHV9, A0A0Q3JTB3, A0A0Q3LGM8, LOC104583669, LOC100844633, I1GL55_BRADI, I1GNL9_BRADI, I1GNR9_BRADI, I1GRQ1_BRADI, I1GS82_BRADI, I1GY56_BRADI, I1H2E2_BRADI, I1H2Z4_BRADI, I1H4M0_BRADI, I1H8D8_BRADI, I1H907_BRADI, I1HDD4_BRADI, I1HDP1_BRADI, I1HJB6_BRADI, I1HTB0_BRADI, I1HWI3_BRADI, I1HZC0_BRADI, I1HZN6_BRADI, I1I5X0_BRADI, I1IEW2_BRADI, I1IF14_BRADI, I1II57_BRADI, I1ISK0_BRADI, I1IVJ6_BRADI -> Mostly uncharacterized, incl. Non-specific lipid-transfer protein-like, and DVL family
A0A0Q3HHV9, A0A0Q3JTB3, LOC104583669, I1GL55_BRADI, I1GNL9_BRADI, I1GRQ1_BRADI, I1GY56_BRADI, I1H2E2_BRADI, I1H2Z4_BRADI, I1H4M0_BRADI, I1H8D8_BRADI, I1H907_BRADI, I1HDD4_BRADI, I1HDP1_BRADI, I1HJB6_BRADI, I1HTB0_BRADI, I1HWI3_BRADI, I1HZC0_BRADI, I1HZN6_BRADI, I1I5X0_BRADI, I1IEW2_BRADI, I1IF14_BRADI, I1II57_BRADI, I1ISK0_BRADI, I1IVJ6_BRADI -> Mostly uncharacterized, incl. Non-specific lipid-transfer protein-like, and DVL family
A0A0Q3HHV9, A0A0Q3JTB3, LOC104583669, I1GL55_BRADI, I1H2E2_BRADI, I1H4M0_BRADI, I1H8D8_BRADI, I1HDP1_BRADI, I1HJB6_BRADI, I1HTB0_BRADI, I1HWI3_BRADI, I1I5X0_BRADI, I1IEW2_BRADI, I1ISK0_BRADI, I1IVJ6_BRADI -> Mixed, incl. DVL family, and Phytolongin
A0A0Q3HHV9, A0A0Q3JTB3, LOC104583669, I1H2E2_BRADI, I1H8D8_BRADI, I1HDP1_BRADI, I1HTB0_BRADI, I1IEW2_BRADI, I1ISK0_BRADI, I1IVJ6_BRADI -> Mixed, incl. DVL family, and Phytolongin
LOC104583669, I1H8D8_BRADI, I1HTB0_BRADI, I1IEW2_BRADI, I1ISK0_BRADI -> Mixed, incl. Ribosomal protein L18, and Non-specific lipid-transfer protein-like
I1GL55_BRADI, I1H4M0_BRADI, I1HJB6_BRADI, I1HWI3_BRADI, I1I5X0_BRADI -> Mixed, incl. Anther wall tapetum cell differentiation, and Protein-disulfide reductase (NAD(P)) activity
I1GRQ1_BRADI, I1H2Z4_BRADI, I1H907_BRADI, I1HDD4_BRADI, I1HZC0_BRADI, I1IF14_BRADI -> Mixed, incl. Non-specific lipid-transfer protein-like, and Epidermal patterning factor proteins
A0A0Q3EWP2, LOC100844251, A0A0Q3LGM8, LOC100844633, I1GS82_BRADI -> Mixed, incl. Uroporphyrinogen-III synthase HemD, and Homologous chromosome pairing at meiosis
LOC100824827, I1GSM8_BRADI, I1GW10_BRADI, I1HA72_BRADI, I1IY39_BRADI -> Mixed, incl. Zinc finger protein JAGGED/STAMENLESS 1-like, and Regulation of chromosome segregation
A0A0Q3F023, A0A0Q3FC28, A0A0Q3FGH4, A0A0Q3G1W9, LOC100825813, LOC100823737, LOC100821793, LOC100835459, LOC104583731, A0A0Q3I6T3, A0A0Q3IAB1, LOC104584170, A0A0Q3JG25, A0A0Q3LG95, A0A0Q3LWL6, LOC100826909, A0A0Q3Q6E0, A0A0Q3SAD1, LOC104583906, A0A2K2D011, A0A2K2D014, A0A2K2D015, A0A2K2DE22, A0A2K2DFW8, I1GNV3_BRADI, I1GSQ8_BRADI, I1GUH0_BRADI, I1GXK1_BRADI, I1H5Y9_BRADI, I1H6C6_BRADI, I1H6C7_BRADI, I1H6D0_BRADI, I1H9A3_BRADI, I1HB10_BRADI, I1HEE0_BRADI, I1HEI7_BRADI, I1HI87_BRADI, I1HLX2_BRADI, I1HQ85_BRADI, I1I409_BRADI, I1I410_BRADI, I1I4Y5_BRADI, I1I4Y6_BRADI, I1I4Y7_BRADI, I1I4Y8_BRADI, I1I500_BRADI, I1I501_BRADI, I1IBG0_BRADI, I1ICA4_BRADI, I1ICN7_BRADI, I1IHM4_BRADI, I1INT0_BRADI, I1INT1_BRADI, I1ISD5_BRADI, I1IUS5_BRADI, I1IXU0_BRADI, I1J175_BRADI -> Mixed, incl. Kiwellin-like, and Bet v I/Major latex protein
A0A0Q3F023, A0A0Q3FC28, A0A0Q3FGH4, A0A0Q3G1W9, LOC100825813, LOC100823737, LOC100821793, LOC100835459, LOC104583731, A0A0Q3I6T3, A0A0Q3IAB1, LOC104584170, A0A0Q3JG25, A0A0Q3LG95, A0A0Q3LWL6, LOC100826909, A0A0Q3Q6E0, A0A0Q3SAD1, LOC104583906, A0A2K2D011, A0A2K2D014, A0A2K2D015, A0A2K2DE22, A0A2K2DFW8, I1GNV3_BRADI, I1GSQ8_BRADI, I1GUH0_BRADI, I1H5Y9_BRADI, I1H6C6_BRADI, I1H6C7_BRADI, I1H6D0_BRADI, I1H9A3_BRADI, I1HB10_BRADI, I1HEE0_BRADI, I1HEI7_BRADI, I1HI87_BRADI, I1HLX2_BRADI, I1I409_BRADI, I1I410_BRADI, I1I4Y7_BRADI, I1I4Y8_BRADI, I1I500_BRADI, I1I501_BRADI, I1IBG0_BRADI, I1ICA4_BRADI, I1ICN7_BRADI, I1IHM4_BRADI, I1INT0_BRADI, I1ISD5_BRADI, I1IUS5_BRADI, I1IXU0_BRADI, I1J175_BRADI -> Mixed, incl. Kiwellin-like, and Bet v I/Major latex protein
A0A0Q3F023, A0A0Q3FC28, A0A0Q3FGH4, A0A0Q3G1W9, LOC100823737, LOC100821793, LOC100835459, LOC104583731, A0A0Q3I6T3, A0A0Q3IAB1, LOC104584170, A0A0Q3JG25, A0A0Q3LG95, A0A0Q3LWL6, LOC100826909, A0A0Q3Q6E0, A0A0Q3SAD1, A0A2K2D011, A0A2K2D014, A0A2K2D015, A0A2K2DE22, A0A2K2DFW8, I1GNV3_BRADI, I1GSQ8_BRADI, I1GUH0_BRADI, I1H5Y9_BRADI, I1H6C6_BRADI, I1H6C7_BRADI, I1H6D0_BRADI, I1H9A3_BRADI, I1HB10_BRADI, I1HEE0_BRADI, I1HLX2_BRADI, I1I409_BRADI, I1I410_BRADI, I1I4Y7_BRADI, I1I4Y8_BRADI, I1I500_BRADI, I1I501_BRADI, I1IBG0_BRADI, I1ICN7_BRADI, I1IHM4_BRADI, I1ISD5_BRADI, I1IXU0_BRADI, I1J175_BRADI -> Mixed, incl. Kiwellin-like, and Bet v I/Major latex protein
A0A0Q3F023, A0A0Q3FC28, A0A0Q3G1W9, LOC100823737, LOC100835459, LOC104583731, A0A0Q3I6T3, A0A0Q3IAB1, LOC104584170, A0A0Q3JG25, A0A0Q3LG95, A0A0Q3LWL6, LOC100826909, A0A0Q3Q6E0, A0A0Q3SAD1, A0A2K2D011, A0A2K2D014, A0A2K2D015, A0A2K2DFW8, I1GNV3_BRADI, I1GSQ8_BRADI, I1GUH0_BRADI, I1H5Y9_BRADI, I1H6C6_BRADI, I1H6C7_BRADI, I1H6D0_BRADI, I1H9A3_BRADI, I1HB10_BRADI, I1HEE0_BRADI, I1HLX2_BRADI, I1I409_BRADI, I1I410_BRADI, I1I500_BRADI, I1I501_BRADI, I1IBG0_BRADI, I1ICN7_BRADI, I1IHM4_BRADI, I1ISD5_BRADI, I1IXU0_BRADI, I1J175_BRADI -> Mixed, incl. Kiwellin-like, and Bet v I/Major latex protein
A0A0Q3F023, A0A0Q3FC28, A0A0Q3G1W9, LOC100823737, LOC100835459, LOC104583731, A0A0Q3I6T3, LOC104584170, A0A0Q3JG25, A0A0Q3LG95, A0A0Q3LWL6, LOC100826909, A0A0Q3Q6E0, A0A0Q3SAD1, A0A2K2D011, A0A2K2D014, A0A2K2D015, A0A2K2DFW8, I1GSQ8_BRADI, I1H5Y9_BRADI, I1H6C6_BRADI, I1H6C7_BRADI, I1H6D0_BRADI, I1H9A3_BRADI, I1HB10_BRADI, I1HEE0_BRADI, I1HLX2_BRADI, I1I409_BRADI, I1I410_BRADI, I1I500_BRADI, I1I501_BRADI, I1IBG0_BRADI, I1IHM4_BRADI, I1ISD5_BRADI, I1J175_BRADI -> Mixed, incl. Kiwellin-like, and Bet v I/Major latex protein
A0A0Q3F023, A0A0Q3FC28, A0A0Q3G1W9, LOC100823737, LOC100835459, LOC104583731, A0A0Q3I6T3, LOC104584170, A0A0Q3JG25, A0A0Q3LG95, A0A0Q3LWL6, A0A0Q3Q6E0, A0A0Q3SAD1, A0A2K2D014, A0A2K2D015, A0A2K2DFW8, I1GSQ8_BRADI, I1H6C6_BRADI, I1H6C7_BRADI, I1H6D0_BRADI, I1H9A3_BRADI, I1HB10_BRADI, I1HEE0_BRADI, I1HLX2_BRADI, I1I409_BRADI, I1I410_BRADI, I1I500_BRADI, I1I501_BRADI, I1ISD5_BRADI, I1J175_BRADI -> Mixed, incl. Kiwellin-like, and Bet v I/Major latex protein
A0A0Q3F023, A0A0Q3FC28, A0A0Q3G1W9, LOC100823737, LOC104583731, A0A0Q3I6T3, LOC104584170, A0A0Q3LG95, A0A0Q3LWL6, A0A0Q3Q6E0, A0A2K2D015, A0A2K2DFW8, I1GSQ8_BRADI, I1H6C6_BRADI, I1H6C7_BRADI, I1H6D0_BRADI, I1H9A3_BRADI, I1HLX2_BRADI, I1I409_BRADI, I1I410_BRADI, I1I500_BRADI, I1I501_BRADI, I1ISD5_BRADI, I1J175_BRADI -> Mixed, incl. Bet v I/Major latex protein, and Kiwellin-like
LOC100823932, LOC100825524, I1H195_BRADI, I1HT16_BRADI, I1HVG1_BRADI -> HIT zinc finger, and Response to cisplatin
A0A0Q3F023, A0A0Q3FC28, A0A0Q3G1W9, LOC100823737, LOC104583731, A0A0Q3I6T3, A0A0Q3LG95, A0A0Q3LWL6, A0A2K2DFW8, I1GSQ8_BRADI, I1H6C6_BRADI, I1H9A3_BRADI, I1HLX2_BRADI, I1I409_BRADI, I1I410_BRADI, I1I501_BRADI, I1ISD5_BRADI -> Mixed, incl. Glycosyl hydrolases family 18 (GH18) active site, and Bet v I type allergen
A0A0Q3F023, A0A0Q3G1W9, LOC100823737, LOC104583731, A0A0Q3LWL6, A0A2K2DFW8, I1H6C6_BRADI, I1H9A3_BRADI, I1HLX2_BRADI, I1ISD5_BRADI -> Mixed, incl. Inositol phosphate metabolism, and Bet v I type allergen
A0A0Q3F023, A0A0Q3G1W9, A0A0Q3LWL6, A0A2K2DFW8, I1HLX2_BRADI -> Mixed, incl. Synthesis of IP3 and IP4 in the cytosol, and Synthesis of IP2, IP, and Ins in the cytosol
A0A0Q3IAB1, I1GNV3_BRADI, I1GUH0_BRADI, I1ICN7_BRADI, I1IXU0_BRADI -> Kiwellin-like, and BTB/POZ domain-containing protein
LOC100838803, I1H3Q0_BRADI, I1HCT0_BRADI, I1HKR7_BRADI, I1HL63_BRADI -> Fascin, and Thionin
LOC100827244, LOC100841114, A0A0Q3GSK2, LOC100845761, LOC100825175, LOC100841499, A0A0Q3HMG7, LOC100845477, LOC100826344, A0A0Q3J1S1, LOC100844673, A0A0Q3J9N2, LOC100842886, LOC100831527, LOC100824986, LOC100825583, LOC100841178, LOC100824115, LOC106866440, A0A0Q3RPB8, LOC100830475, LOC100838027, A0A2K2CRC2, A0A2K2D683, LOC100843962, LOC100825246, I1GPB3_BRADI, I1GZU5_BRADI, I1H1W1_BRADI, I1H5W0_BRADI, I1H6Y7_BRADI, I1H8Q9_BRADI, I1HBH3_BRADI, I1HDC8_BRADI, I1HEJ4_BRADI, I1HKI6_BRADI, I1HN02_BRADI, I1HSD3_BRADI, I1HSE7_BRADI, I1HTK8_BRADI, I1HV66_BRADI, I1HWA6_BRADI, I1I0X8_BRADI, I1I0Y3_BRADI, I1IB46_BRADI, I1IMI5_BRADI, I1INH5_BRADI, I1IQR6_BRADI, I1ISQ9_BRADI, I1IUG6_BRADI, I1IWJ1_BRADI, I1IYM0_BRADI -> Mostly uncharacterized, incl. Polyphenol oxidase, C-terminal, and AtC3H46-like, RNA recognition motif
LOC100841114, LOC100845761, LOC100825175, LOC100841499, LOC100845477, LOC100826344, A0A0Q3J1S1, LOC100844673, A0A0Q3J9N2, LOC100842886, LOC100831527, LOC100824986, LOC100824115, LOC106866440, LOC100843962, LOC100825246, I1GPB3_BRADI, I1GZU5_BRADI, I1H5W0_BRADI, I1H6Y7_BRADI, I1H8Q9_BRADI, I1HBH3_BRADI, I1HDC8_BRADI, I1HKI6_BRADI, I1HV66_BRADI, I1IMI5_BRADI, I1INH5_BRADI, I1IQR6_BRADI, I1ISQ9_BRADI, I1IUG6_BRADI, I1IWJ1_BRADI, I1IYM0_BRADI -> Mostly uncharacterized, incl. AtC3H46-like, RNA recognition motif, and EF hand
LOC100841114, LOC100845761, LOC100825175, LOC100841499, LOC100845477, A0A0Q3J1S1, A0A0Q3J9N2, LOC100842886, LOC100831527, LOC100824986, LOC100824115, LOC106866440, LOC100843962, I1GPB3_BRADI, I1GZU5_BRADI, I1H5W0_BRADI, I1H8Q9_BRADI, I1HBH3_BRADI, I1HDC8_BRADI, I1HKI6_BRADI, I1HV66_BRADI, I1IMI5_BRADI, I1INH5_BRADI, I1IQR6_BRADI, I1IUG6_BRADI, I1IWJ1_BRADI, I1IYM0_BRADI -> Mostly uncharacterized, incl. AtC3H46-like, RNA recognition motif, and EF hand
LOC100841114, LOC100845761, LOC100841499, LOC100845477, A0A0Q3J1S1, A0A0Q3J9N2, LOC100842886, LOC100831527, LOC100824986, LOC100824115, LOC106866440, LOC100843962, I1GZU5_BRADI, I1H5W0_BRADI, I1H8Q9_BRADI, I1HBH3_BRADI, I1HDC8_BRADI, I1HKI6_BRADI, I1HV66_BRADI, I1IMI5_BRADI, I1IQR6_BRADI, I1IYM0_BRADI -> Mostly uncharacterized, incl. AtC3H46-like, RNA recognition motif, and EF hand
LOC100841114, LOC100845761, LOC100845477, A0A0Q3J1S1, A0A0Q3J9N2, LOC100842886, LOC100824986, LOC100824115, LOC106866440, LOC100843962, I1H5W0_BRADI, I1H8Q9_BRADI, I1HBH3_BRADI, I1HKI6_BRADI, I1HV66_BRADI, I1IMI5_BRADI, I1IYM0_BRADI -> Mostly uncharacterized, incl. NEMP family, and AtC3H46-like, RNA recognition motif
LOC100841114, LOC100845477, LOC100824986, LOC100824115, LOC106866440, LOC100843962, I1H5W0_BRADI, I1H8Q9_BRADI, I1HBH3_BRADI, I1HKI6_BRADI, I1HV66_BRADI -> Mostly uncharacterized, incl. Ribonuclease T2 activity, and WW domain
LOC100841114, LOC100845477, LOC106866440, LOC100843962, I1H5W0_BRADI -> Mixed, incl. DESIGUAL/Modifying wall lignin-1/2
LOC100825175, I1GPB3_BRADI, I1INH5_BRADI, I1IUG6_BRADI, I1IWJ1_BRADI -> Mixed, incl. PAM2-containing protein CID1/CID2, and B3 DNA binding domain
LOC100827244, A0A0Q3GSK2, A0A0Q3HMG7, LOC100825583, LOC100841178, A0A0Q3RPB8, LOC100830475, LOC100838027, A0A2K2CRC2, A0A2K2D683, I1H1W1_BRADI, I1HEJ4_BRADI, I1HN02_BRADI, I1HSD3_BRADI, I1HSE7_BRADI, I1HTK8_BRADI, I1HWA6_BRADI, I1I0X8_BRADI, I1I0Y3_BRADI, I1IB46_BRADI -> Mixed, incl. Polyphenol oxidase, C-terminal, and Dual specificity phosphatase, catalytic domain
A0A0Q3GSK2, A0A0Q3HMG7, LOC100825583, LOC100841178, A0A0Q3RPB8, LOC100830475, A0A2K2D683, I1H1W1_BRADI, I1HEJ4_BRADI, I1HSD3_BRADI, I1HSE7_BRADI, I1HTK8_BRADI, I1HWA6_BRADI, I1I0X8_BRADI, I1I0Y3_BRADI -> Mixed, incl. Polyphenol oxidase, C-terminal, and SUZ domain
